DNA replication in Hymenobacter arizonensis

Class: Genetic information processing. Proteins placed by automatic annotation (unreviewed entries).

Member: ribonucleoside-diphosphate reductase (EC 1.17.4.1). Genes: SAMN04515668_2041 (A0A1I5XTZ8), SAMN04515668_2039 (A0A1I5XU52)
  a 2'-deoxyribonucleoside 5'-diphosphate + [thioredoxin]-disulfide + H2O = a ribonucleoside 5'-diphosphate + [thioredoxin]-dithiol [RHEA:23252]
